# lipid metabolism > Phospholipid synthesis > cyclopropane-fatty-acyl-phospholipid synthase

Organism: Physcomitrium patens
Source: MapMan bin assignment (MapMan 3, cosmoss V1.6)

Genes assigned to this bin (2):
- Pp1s111_37V6.1
- Pp1s5939_1V6.1

Identifier: 11.3.7
Parent bin: lipid metabolism > Phospholipid synthesis
